EMBL GEMs Methylophaga thiooxydans DMS010: Aromatic Compound degradation
Organism: Methylophaga thiooxydans DMS010
6 reactions and 2 genes.
The model file names no subsystems; reactions are grouped by the subsystem or pathway that their identifiers have in BiGG, VMH, KEGG or MetaCyc, so a group may be only a fragment of its pathway.

1. Benzoylsuccinyl-CoA thiolase
   CoA + 4 H+ + O-Succinylbenzoyl-CoA <-> Succinyl-CoA + Benzoyl-CoA  (cytosol)

2. Succinyl:4-hydroxybenzoate CoA transferase
   4-Hydroxybenzoate + Succinyl-CoA <-> Succinate + 4 hydroxybenoyl CoA  (cytosol)

3. Benzaldehyde dehydrogenase, EC 1.2.1.29
   H2O + NAD+ + Benzaldehyde -> 2 H+ + NADH + Benzoate  (cytosol)
   Genes: WP_008290978.1

4. Benzoate CoA ligase, EC 6.2.1.25
   ATP + CoA + 4 H+ + Benzoate -> AMP + Diphosphate + Benzoyl-CoA  (cytosol)
   Genes: WP_008291378.1

5. VNDH 2, EC 1.2.1.64
   H2O + NAD+ + 4-Hydroxybenzaldehyde -> 4-Hydroxybenzoate + 2 H+ + NADH  (cytosol)
   Genes: WP_008290978.1

6. 4-hydroxybenzoate--coenzyme A ligase, EC 6.2.1.27
   4-Hydroxybenzoate + ATP + CoA -> AMP + Diphosphate + 4 hydroxybenoyl CoA  (cytosol)
   Genes: WP_008291378.1

Genes: WP_008291378.1, WP_008290978.1